Pathway: Atrazine degradation - Stenomitos frigidus
KEGG pathway sfri00791
Organism: Stenomitos frigidus (Prokaryotes > Bacteria > Cyanobacteriota > Stenomitos)
Projected from a reference pathway through KEGG orthologs, so not all of it need apply to this organism.
Only part of this genome's gene assignments is listed here.
Class: Metabolism > Xenobiotics biodegradation and metabolism

Reactions
* Urea => CO2. Urea + H2O <=> CO2 + 2 Ammonia (R00131, EC 3.5.1.5). Catalysed by urease subunit alpha: ureC (RBJ76_21235); urease subunit gamma: ureA (RBJ76_10300).
* Urea => HCO3-. Urea + 2 H2O <=> HCO3- + 2 Ammonia (R13420, EC 3.5.1.5). Catalysed by urease subunit alpha: ureC; urease subunit gamma: ureA.
